# Alanine, aspartate and glutamate metabolism - Methanobacterium congolense
KEGG pathway mcub00250
Organism: Methanobacterium congolense (Prokaryotes > Archaea > Methanobacteriota > Methanobacterium)
The steps and any description are KEGG's general ones. This genome's genes are matched to them by orthology.
Class: Metabolism > Amino acid metabolism

[Reactions]
L-Glutamate => 4-Aminobutanoate. L-Glutamate <=> 4-Aminobutanoate + CO2 (R00261, EC 4.1.1.15). Catalysed by glutamate decarboxylase: GAD (MCBB_0167).
L-Glutamate => L-Glutamine. ATP + L-Glutamate + Ammonia <=> ADP + Orthophosphate + L-Glutamine (R00253, EC 6.3.1.2). Catalysed by glutamine synthetase: glnA (MCBB_0156).
L-Glutamine => Ammonia + L-Glutamate. L-Glutamine + H2O <=> L-Glutamate + Ammonia (R00256, EC 3.5.1.2, 6.3.5.5). Catalysed by carbamoyl-phosphate synthase large subunit: carB (MCBB_0425), MCBB_0903; carbamoyl-phosphate synthase small subunit: carA (MCBB_0426); phosphoribosylformylglycinamidine synthase subunit PurQ / glutaminase: purQ (MCBB_0507).
L-Glutamine => Carbamoyl phosphate. 2 ATP + L-Glutamine + HCO3- + H2O <=> 2 ADP + Orthophosphate + L-Glutamate + Carbamoyl phosphate (R00575, EC 6.3.5.5). Catalysed by carbamoyl-phosphate synthase large subunit: carB, MCBB_0903; carbamoyl-phosphate synthase small subunit: carA.
2-Oxoglutaramate => 2-Oxoglutarate. 2-Oxoglutaramate + H2O <=> 2-Oxoglutarate + Ammonia (R00269, EC 3.5.1.3). Catalysed by omega-amidase: nit2 (MCBB_0803).
L-Glutamine => D-Glucosamine 6-phosphate. L-Glutamine + D-Fructose 6-phosphate <=> L-Glutamate + D-Glucosamine 6-phosphate (R00768, EC 2.6.1.16). Catalysed by glutamine---fructose-6-phosphate transaminase (isomerizing): glmS_1 (MCBB_0510), glmS_3 (MCBB_0688).
L-Glutamine => 5-Phosphoribosylamine. 5-Phosphoribosylamine + Diphosphate + L-Glutamate <=> L-Glutamine + 5-Phospho-alpha-D-ribose 1-diphosphate + H2O (R01072, EC 2.4.2.14). Catalysed by amidophosphoribosyltransferase: purF (MCBB_0522).
Pyruvate => L-Alanine. L-Alanine + NAD+ + H2O <=> Pyruvate + Ammonia + NADH + H+ (R00396, EC 1.4.1.1). Catalysed by alanine dehydrogenase: ala (MCBB_0040).
2-Oxosuccinamate => Oxaloacetate. 2-Oxosuccinamate + H2O <=> Oxaloacetate + Ammonia (R00348, EC 3.5.1.3). Catalysed by omega-amidase: nit2.
L-Aspartate <=> Oxaloacetate. L-Aspartate + 2-Oxoglutarate <=> Oxaloacetate + L-Glutamate (R00355, EC 2.6.1.1). Catalysed by aspartate aminotransferase: MCBB_1468, aspC (MCBB_1636).
L-Aspartate <=> L-Asparagine. ATP + L-Aspartate + L-Glutamine + H2O <=> AMP + Diphosphate + L-Asparagine + L-Glutamate (R00578, EC 6.3.5.4). Catalysed by asparagine synthase (glutamine-hydrolysing): MCBB_1072.
L-Aspartate => N6-(1,2-Dicarboxyethyl)-AMP. GTP + IMP + L-Aspartate <=> GDP + Orthophosphate + N6-(1,2-Dicarboxyethyl)-AMP (R01135, EC 6.3.4.4). Catalysed by adenylosuccinate synthase: purA (MCBB_1305).
N6-(1,2-Dicarboxyethyl)-AMP => Fumarate. N6-(1,2-Dicarboxyethyl)-AMP <=> Fumarate + AMP (R01083, EC 4.3.2.2). Catalysed by adenylosuccinate lyase: purB (MCBB_0103).
L-Aspartate => N-Carbamoyl-L-aspartate. Carbamoyl phosphate + L-Aspartate <=> Orthophosphate + N-Carbamoyl-L-aspartate (R01397, EC 2.1.3.2). Catalysed by aspartate carbamoyltransferase catalytic subunit: pyrB (MCBB_2323); aspartate carbamoyltransferase regulatory subunit: pyrI (MCBB_1243).
L-Aspartate => N-(L-Arginino)succinate. ATP + L-Citrulline + L-Aspartate <=> AMP + Diphosphate + N-(L-Arginino)succinate (R01954, EC 6.3.4.5). Catalysed by argininosuccinate synthase: argG (MCBB_2120).
N-(L-Arginino)succinate => Fumarate. N-(L-Arginino)succinate <=> Fumarate + L-Arginine (R01086, EC 4.3.2.1). Catalysed by argininosuccinate lyase: argH (MCBB_1630).
